A KEGG organism pathway
Organism: Clostridium intestinale (Prokaryotes > Bacteria > Clostridia > Clostridium)
Derived from the reference map by orthology, which does not show that the pathway is active here.
Only part of this genome's gene assignments is listed here.

[Reactions]
- cis-beta-D-Glucosyl-2-hydroxycinnamate => cis-2-Hydroxycinnamate. cis-beta-D-Glucosyl-2-hydroxycinnamate + H2O <=> cis-2-Hydroxycinnamate + D-Glucose (R04998, EC 3.2.1.21). Catalysed by beta-glucosidase: bglX (HZF06_03440); beta-glucosidase: HZF06_18020.

This pathway is Biosynthesis of various plant secondary metabolites - Clostridium intestinale.
KEGG pathway cint00999
Class: Metabolism > Biosynthesis of other secondary metabolites
